L-tryptophan biosynthesis in Myroides pelagicus

Class: Amino-acid biosynthesis. Proteins placed by automatic annotation (unreviewed entries).

Sub-pathway: L-tryptophan from chorismate
Step 2 of 5: anthranilate phosphoribosyltransferase (EC 2.4.2.18). Genes: trpD (GJV77_03800, A0A7K1GJJ0)
  N-(5-phospho-beta-D-ribosyl)anthranilate + diphosphate = 5-phospho-alpha-D-ribose 1-diphosphate + anthranilate [RHEA:11768]
Step 3 of 5: phosphoribosylanthranilate isomerase (EC 5.3.1.24). Genes: trpF (GJV77_03810, A0A7K1GLD8)
  N-(5-phospho-beta-D-ribosyl)anthranilate = 1-(2-carboxyphenylamino)-1-deoxy-D-ribulose 5-phosphate [RHEA:21540]
Step 4 of 5: indole-3-glycerol-phosphate synthase (EC 4.1.1.48). Genes: trpC (GJV77_03805, A0A7K1GKT3)
  1-(2-carboxyphenylamino)-1-deoxy-D-ribulose 5-phosphate + H(+) = (1S,2R)-1-C-(indol-3-yl)glycerol 3-phosphate + CO2 + H2O [RHEA:23476]
Step 5 of 5: tryptophan synthase (EC 4.2.1.20). Genes: trpB (GJV77_03815, A0A7K1GJI3), trpA (GJV77_03820, A0A7K1GJQ5), trpB (GJV77_08005, A0A7K1GM90)
  (1S,2R)-1-C-(indol-3-yl)glycerol 3-phosphate + L-serine = D-glyceraldehyde 3-phosphate + L-tryptophan + H2O [RHEA:10532]
